RNA processing
Cardamine hirsuta, MapMan bin assignment (PLAZA 5.0)

Identifier: 16
Child terms with annotated genes: RNA processing > RNA 5'-end capping (9); RNA processing > messenger ribonucleoparticle (mRNP) export (34); RNA processing > organelle machinery (159); RNA processing > pre-mRNA splicing (174); RNA processing > RNA 3'-end processing (38); RNA processing > RNA surveillance (67); RNA processing > RNA modification (97); RNA processing > ribonuclease activities (18); RNA processing > RNA chaperone activities (9); RNA processing > mRNA sequestration (32); RNA processing > mRNA silencing (27)

RNA processing > RNA 5'-end capping (9):
- CARHR211650
- CARHR179060
- CARHR161970
- CARHR083480
- CARHR096460
- CARHR289340
- CARHR041070
- CARHR104840
- CARHR211640

RNA processing > messenger ribonucleoparticle (mRNP) export (34):
CARHR013490 CARHR026420 CARHR036370 CARHR045230 CARHR049490 CARHR051760 CARHR052830 CARHR054270 CARHR055420 CARHR058200 CARHR076980 CARHR109870 CARHR109990 CARHR122310 CARHR134130 CARHR144830 CARHR159830 CARHR162960 CARHR164290 CARHR181170 CARHR190510 CARHR196370 CARHR202120 CARHR203490 CARHR210610
CARHR210830 CARHR215120 CARHR231320 CARHR246070 CARHR255630 CARHR269490 CARHR272630 CARHR273580 CARHR288950

RNA processing > organelle machinery (159):
CARHR005270, CARHR005670, CARHR005830, CARHR006390, CARHR007890, CARHR009310, CARHR009960, CARHR011130, CARHR011540, CARHR011710, CARHR013180, CARHR016080, CARHR018240, CARHR020250, CARHR023840, CARHR026130, CARHR029380, CARHR030050, CARHR032020, CARHR038170, CARHR041310, CARHR041380, CARHR042130, CARHR044740, CARHR046650,
CARHR049870, CARHR053480, CARHR054950, CARHR058230, CARHR061530, CARHR063170, CARHR063320, CARHR063900, CARHR065470, CARHR067490, CARHR067890, CARHR068220, CARHR071470, CARHR074220, CARHR075610, CARHR076310, CARHR077590, CARHR077770, CARHR079580, CARHR081410, CARHR083400, CARHR084060, CARHR086020, CARHR087300, CARHR088470,
CARHR088670, CARHR089460, CARHR089960, CARHR090120, CARHR090670, CARHR091140, CARHR092290, CARHR093330, CARHR094400, CARHR096810, CARHR098020, CARHR098210, CARHR098230, CARHR098570, CARHR098980, CARHR099830, CARHR101340, CARHR102110, CARHR104800, CARHR106040, CARHR106180, CARHR109480, CARHR110500, CARHR111120, CARHR115360,
CARHR115760, CARHR123110, CARHR127440, CARHR129190, CARHR129390, CARHR129560, CARHR132370, CARHR133900, CARHR139180, CARHR140130, CARHR140560, CARHR145400, CARHR146270, CARHR147850, CARHR148930, CARHR153640, CARHR154870, CARHR155520, CARHR158050, CARHR158810, CARHR162150, CARHR163360, CARHR167630, CARHR169450, CARHR171470,
CARHR171700, CARHR173460, CARHR175000, CARHR178100, CARHR187000, CARHR193970, CARHR195380, CARHR197120, CARHR197160, CARHR198740, CARHR200180, CARHR202380, CARHR203380, CARHR203550, CARHR204500, CARHR204820, CARHR206660, CARHR210470, CARHR211120, CARHR214300, CARHR219760, CARHR220070, CARHR220200, CARHR220730, CARHR221420,
CARHR222760, CARHR225370, CARHR225600, CARHR226810, CARHR227870, CARHR232150, CARHR232680, CARHR238580, CARHR240350, CARHR240380, CARHR245760, CARHR245910, CARHR246410, CARHR249270, CARHR251380, CARHR265620, CARHR266100, CARHR267860, CARHR268230, CARHR269060, CARHR274550, CARHR274740, CARHR277280, CARHR278250, CARHR278700,
CARHR280020, CARHR281230, CARHR282880, CARHR284650, CARHR284920, CARHR289670, CARHR290120, CARHR291070, CARHR291600

RNA processing > pre-mRNA splicing (174):
CARHR117320, CARHR182860, CARHR036140, CARHR021420, CARHR238670, CARHR289060, CARHR088940, CARHR062710, CARHR280960, CARHR264130, CARHR021640, CARHR196040, CARHR160700, CARHR202490, CARHR170150, CARHR290440, CARHR027510, CARHR044750, CARHR142980, CARHR132250, CARHR127340, CARHR021350, CARHR210860, CARHR002690, CARHR075900,
CARHR009010, CARHR031210, CARHR084880, CARHR123580, CARHR205000, CARHR109330, CARHR066790, CARHR094200, CARHR009720, CARHR070440, CARHR271170, CARHR029890, CARHR288950, CARHR086530, CARHR067100, CARHR266250, CARHR007070, CARHR210700, CARHR142650, CARHR000010, CARHR182850, CARHR021050, CARHR074430, CARHR003850, CARHR005750,
CARHR251830, CARHR195770, CARHR006630, CARHR055450, CARHR172190, CARHR031940, CARHR146260, CARHR159400, CARHR212800, CARHR165480, CARHR109120, CARHR185310, CARHR136620, CARHR229260, CARHR002180, CARHR078300, CARHR138940, CARHR141470, CARHR245400, CARHR095360, CARHR117740, CARHR186830, CARHR025560, CARHR009740, CARHR126450,
CARHR158390, CARHR232410, CARHR052750, CARHR239670, CARHR245030, CARHR232900, CARHR120490, CARHR003420, CARHR172650, CARHR203800, CARHR250700, CARHR232910, CARHR206870, CARHR191450, CARHR223680, CARHR184600, CARHR134160, CARHR070650, CARHR292010, CARHR227270, CARHR002640, CARHR024260, CARHR114530, CARHR093490, CARHR251560,
CARHR082580, CARHR204430, CARHR215740, CARHR080230, CARHR251210, CARHR222110, CARHR181430, CARHR278180, CARHR264060, CARHR009190, CARHR019020, CARHR274830, CARHR137590, CARHR203500, CARHR160710, CARHR069850, CARHR173110, CARHR082290, CARHR137380, CARHR070370, CARHR192670, CARHR133480, CARHR057480, CARHR099290, CARHR204790,
CARHR147400, CARHR117750, CARHR057510, CARHR276950, CARHR200450, CARHR087800, CARHR006880, CARHR091900, CARHR238130, CARHR198440, CARHR264980, CARHR027670, CARHR077380, CARHR229290, CARHR137320, CARHR228230, CARHR143040, CARHR015140, CARHR005840, CARHR227700, CARHR239460, CARHR200930, CARHR107140, CARHR204840, CARHR051940,
CARHR239030, CARHR163400, CARHR188430, CARHR013730, CARHR084020, CARHR019720, CARHR127740, CARHR069330, CARHR228380, CARHR175370, CARHR032960, CARHR017600, CARHR253570, CARHR095130, CARHR288720, CARHR086050, CARHR245390, CARHR186240, CARHR069030, CARHR194190, CARHR010740, CARHR069340, CARHR123250, CARHR009940

RNA processing > RNA 3'-end processing (38):
CARHR013560, CARHR018370, CARHR018590, CARHR027140, CARHR029850, CARHR052150, CARHR066900, CARHR066930, CARHR078910, CARHR081110, CARHR082190, CARHR083120, CARHR115380, CARHR130780, CARHR134210, CARHR144290, CARHR173950, CARHR189680, CARHR199960, CARHR202950, CARHR211780, CARHR220820, CARHR224010, CARHR226870, CARHR232970,
CARHR237720, CARHR240850, CARHR252670, CARHR256950, CARHR262250, CARHR264420, CARHR264430, CARHR268990, CARHR271850, CARHR274620, CARHR279210, CARHR289580, CARHR290980

RNA processing > RNA surveillance (67):
- CARHR194830
- CARHR070190
- CARHR154600
- CARHR171930
- CARHR273830
- CARHR235170
- CARHR168970
- CARHR263660
- CARHR261150
- CARHR053350
- CARHR155590
- CARHR054010
- CARHR021940
- CARHR191710
- CARHR217100
- CARHR216730
- CARHR070760
- CARHR054000
- CARHR007480
- CARHR087910
- CARHR072760
- CARHR221680
- CARHR141080
- CARHR055540
- CARHR126240
- CARHR054740
- CARHR071190
- CARHR248790
- CARHR154080
- CARHR237730
- CARHR248060
- CARHR082460
- CARHR240100
- CARHR084080
- CARHR273280
- CARHR214050
- CARHR045570
- CARHR107670
- CARHR168950
- CARHR121550
- CARHR137610
- CARHR149120
- CARHR154650
- CARHR104630
- CARHR098170
- CARHR273820
- CARHR002730
- CARHR202670
- CARHR224350
- CARHR118710
- CARHR017090
- CARHR266920
- CARHR059670
- CARHR000250
- CARHR171540
- CARHR137620
- CARHR008250
- CARHR120580
- CARHR069050
- CARHR179120
- CARHR052860
- CARHR059710
- CARHR170880
- CARHR055590
- CARHR191310
- CARHR217110
- CARHR199870

RNA processing > RNA modification (97):
CARHR246680, CARHR078080, CARHR168240, CARHR069580, CARHR274250, CARHR234990, CARHR166270, CARHR140480, CARHR280410, CARHR008820, CARHR034970, CARHR081550, CARHR289090, CARHR249820, CARHR184310, CARHR009800, CARHR064610, CARHR147430, CARHR187390, CARHR000560, CARHR087620, CARHR115020, CARHR162020, CARHR108440, CARHR045170,
CARHR200690, CARHR134640, CARHR092640, CARHR080130, CARHR274730, CARHR242350, CARHR139440, CARHR121390, CARHR235700, CARHR094870, CARHR224310, CARHR252690, CARHR020860, CARHR079070, CARHR055360, CARHR014630, CARHR247870, CARHR075020, CARHR256910, CARHR217420, CARHR113590, CARHR143450, CARHR198850, CARHR260960, CARHR002460,
CARHR251310, CARHR064900, CARHR244310, CARHR037750, CARHR025110, CARHR082370, CARHR139450, CARHR033670, CARHR125230, CARHR071660, CARHR020830, CARHR010630, CARHR255850, CARHR198720, CARHR266060, CARHR229640, CARHR249840, CARHR291460, CARHR197510, CARHR014640, CARHR097230, CARHR145410, CARHR158670, CARHR244490, CARHR173630,
CARHR027390, CARHR211480, CARHR016930, CARHR009790, CARHR076300, CARHR072500, CARHR088120, CARHR069720, CARHR211570, CARHR038990, CARHR022650, CARHR140980, CARHR069660, CARHR123640, CARHR165190, CARHR159400, CARHR188610, CARHR268470, CARHR072940, CARHR072860, CARHR140920, CARHR271990

RNA processing > ribonuclease activities (18):
- CARHR003990
- CARHR020710
- CARHR042320
- CARHR067990
- CARHR068000
- CARHR069540
- CARHR081620
- CARHR091470
- CARHR102420
- CARHR106870
- CARHR106880
- CARHR125990
- CARHR138250
- CARHR142690
- CARHR213060
- CARHR228680
- CARHR249760
- CARHR273620

RNA processing > RNA chaperone activities (9):
CARHR052280, CARHR074610, CARHR108370, CARHR111900, CARHR147440, CARHR209000, CARHR240720, CARHR244420, CARHR294400

RNA processing > mRNA sequestration (32):
CARHR003120, CARHR011940, CARHR014120, CARHR017970, CARHR037070, CARHR039650, CARHR044410, CARHR062130, CARHR088960, CARHR094540, CARHR101470, CARHR110270, CARHR115300, CARHR135150, CARHR136990, CARHR145980, CARHR166060, CARHR166220, CARHR178950, CARHR179440, CARHR181610, CARHR183310, CARHR193610, CARHR200600, CARHR205630,
CARHR205800, CARHR234620, CARHR236920, CARHR268240, CARHR272480, CARHR274690, CARHR275540

RNA processing > mRNA silencing (27):
- CARHR016360
- CARHR106170
- CARHR227480
- CARHR190450
- CARHR162910
- CARHR280390
- CARHR207730
- CARHR192510
- CARHR038030
- CARHR004970
- CARHR073870
- CARHR079360
- CARHR179680
- CARHR119470
- CARHR158500
- CARHR001460
- CARHR185780
- CARHR239210
- CARHR173070
- CARHR140840
- CARHR100440
- CARHR009670
- CARHR134590
- CARHR130900
- CARHR227470
- CARHR096320
- CARHR112890
